Nucleotide Metabolism in Anaerophaga thermohalophila DSM 12881
Subsystem of EMBL GEMs Anaerophaga thermohalophila DSM 12881, a genome-scale metabolic model of Anaerophaga thermohalophila DSM 12881. It holds 4 reactions and 4 genes.
The model file names no subsystems; reactions are grouped by the subsystem or pathway that their identifiers have in BiGG, VMH, KEGG or MetaCyc, so a group may be only a fragment of its pathway.

1. Adenylate kinase (Inorganic triphosphate), EC 2.7.4.3
   AMP + Inorganic triphosphate <=> ADP + Diphosphate  (cytosol)
   Genes: WP_010422537.1

2. CMP deaminase, EC 3.5.4.12
   CMP + H+ + H2O => Ammonium + UMP  (cytosol)
   Genes: WP_029164145.1

3. CTP synthase  NH3, EC 6.3.4.2
   ATP + Ammonium + UTP => ADP + CTP + 2 H+ + Phosphate  (cytosol)
   Genes: WP_010417569.1

4. 5-Methylcytosine aminohydrolase, EC 3.5.4.1
   H+ + H2O + 5-Methylcytosine <=> Ammonium + Thymine  (cytosol)
   Genes: WP_010419387.1

Genes: WP_010422537.1, WP_029164145.1, WP_010417569.1, WP_010419387.1